Clusters of the STRING functional association network
Organism: Zea mays

Luc7-related, and mRNA 5-splice site recognition: A0A1D6EME3, A0A1D6GDE4, A0A1D6HCP2, LOC103632296, A0A1D6JRD5, A0A1D6KQ45, A0A1D6KQ46, A0A1D6LBI5, A0A1D6NNG0, LOC103651644, K7VP89_MAIZE
Mixed, incl. Gliadin/LMW glutenin, and Style development: A0A1D6FIB1, A0A1D6IQW1, A0A1D6N3H6, A0A1D6PGX4, A0A1D6PVN4, OBAP1A, B4FGJ5_MAIZE, DL1, B6TIY8_MAIZE, C4J874_MAIZE, K7VGP2_MAIZE, Gz27, ZEB1_MAIZE
Mixed, incl. Style development, and Oil body-associated protein-like: A0A1D6FIB1, A0A1D6IQW1, A0A1D6N3H6, A0A1D6PVN4, OBAP1A, DL1, B6TIY8_MAIZE
Pre-mRNA-processing factor Prp40, and Luc7-related: A0A1D6EME3, LOC103632296, A0A1D6KQ45, A0A1D6KQ46, A0A1D6NNG0, LOC103651644
Ethylene-responsive transcription factor, and Plant invertase/pectin methylesterase inhibitor: EREB74, LOC109944572, LOC103625926, A0A1D6JNT4, K7UNN8_MAIZE
Mixed, incl. Ubiquitin-2 like Rad60 SUMO-like, and Leucine-rich repeat - CC (cysteine-containing) subfamily: LOC100382166, LOC103647388, A0A1D6F7R6, A0A1D6HKL5, A0A1D6I8G2, A0A1D6N9H8, A0A1D6NRU1, A0A1D6Q2Z0, NTGP5, B4FU42_MAIZE, Pco081379(93), C0PI58_MAIZE, C4J515_MAIZE
Mixed, incl. Ubiquitin-2 like Rad60 SUMO-like: LOC103647388, A0A1D6HKL5, A0A1D6NRU1, B4FU42_MAIZE, Pco081379(93)
Multidrug and toxic compound extrusion family, eukaryotic, and Multi antimicrobial extrusion protein DinF-like: A0A1D6E8S3, LOC100501783, A0A1D6ER74, A0A1D6EX11, Si945010d02a, A0A1D6F9G8, A0A1D6FIC2, A0A1D6G789, A0A1D6GAQ4, A0A1D6GMC8, A0A1D6GMC9, LOC103628057, A0A1D6GTU5, LOC103626515, A0A1D6GYY3, A0A1D6I388, LOC100502404, A0A1D6JUA9, LOC100286164, LOC100382626, A0A1D6KV95, LOC103643608, A0A1D6KW49, LOC103643612, LOC100275607, A0A1D6LNA8, A0A1D6P003, LOC103638575, CL65845_1, B4FAL0_MAIZE, B4FT42_MAIZE, B4FTY7_MAIZE, B4G210_MAIZE, B6SQY2_MAIZE, B6SSG0_MAIZE, B6SWU8_MAIZE, B6T2I5_MAIZE, Pco149266, B6TBV7_MAIZE, Umc1423, B8A345_MAIZE, C0P4P2_MAIZE, C4IYF1_MAIZE, C4J6C8_MAIZE
Multidrug and toxic compound extrusion family, eukaryotic, and Multi antimicrobial extrusion protein DinF-like: A0A1D6E8S3, LOC100501783, A0A1D6ER74, A0A1D6EX11, Si945010d02a, A0A1D6FIC2, A0A1D6G789, A0A1D6GMC8, A0A1D6GMC9, LOC103628057, LOC103626515, A0A1D6GYY3, A0A1D6I388, LOC100502404, A0A1D6JUA9, LOC100382626, LOC103643608, A0A1D6KW49, LOC103643612, A0A1D6LNA8, LOC103638575, CL65845_1, B4FAL0_MAIZE, B4FT42_MAIZE, B4FTY7_MAIZE, B4G210_MAIZE, B6SQY2_MAIZE, B6SSG0_MAIZE, B6SWU8_MAIZE, Pco149266, Umc1423, B8A345_MAIZE, C0P4P2_MAIZE, C4IYF1_MAIZE
Multidrug and toxic compound extrusion family, eukaryotic, and Multi antimicrobial extrusion protein DinF-like: A0A1D6E8S3, LOC100501783, A0A1D6ER74, A0A1D6EX11, A0A1D6GMC8, A0A1D6GMC9, LOC103628057, A0A1D6GYY3, A0A1D6I388, LOC100502404, A0A1D6JUA9, LOC100382626, LOC103643608, A0A1D6KW49, LOC103643612, A0A1D6LNA8, LOC103638575, CL65845_1, B4FAL0_MAIZE, B4FT42_MAIZE, B4G210_MAIZE, B6SQY2_MAIZE, B6SSG0_MAIZE, B6SWU8_MAIZE, Umc1423, B8A345_MAIZE, C0P4P2_MAIZE, C4IYF1_MAIZE
Multidrug and toxic compound extrusion family, eukaryotic, and Terpenoid transport: A0A1D6E8S3, A0A1D6EX11, A0A1D6GMC8, A0A1D6GMC9, LOC103628057, A0A1D6I388, LOC100382626, LOC103643608, A0A1D6KW49, LOC103643612, B4G210_MAIZE, B6SQY2_MAIZE, B6SWU8_MAIZE, C0P4P2_MAIZE, C4IYF1_MAIZE
Multidrug and toxic compound extrusion family, eukaryotic, and Terpenoid transport: A0A1D6E8S3, A0A1D6GMC8, A0A1D6I388, LOC100382626, LOC103643608, LOC103643612, B6SQY2_MAIZE, B6SWU8_MAIZE, C0P4P2_MAIZE, C4IYF1_MAIZE
Terpenoid transport, and Multidrug and toxic compound extrusion family, eukaryotic: A0A1D6I388, B6SQY2_MAIZE, B6SWU8_MAIZE, C0P4P2_MAIZE, C4IYF1_MAIZE
Multidrug and toxic compound extrusion family, eukaryotic: A0A1D6E8S3, A0A1D6GMC8, LOC100382626, LOC103643608, LOC103643612
Multidrug and toxic compound extrusion family, eukaryotic, and Multi antimicrobial extrusion protein DinF-like: LOC100501783, A0A1D6ER74, A0A1D6GYY3, A0A1D6JUA9, A0A1D6LNA8, LOC103638575, B4FAL0_MAIZE, B4FT42_MAIZE, B6SSG0_MAIZE, Umc1423, B8A345_MAIZE
Mixed, incl. Multi antimicrobial extrusion protein DinF-like, and Saposin-like type B, region 1: LOC100501783, A0A1D6ER74, A0A1D6GYY3, A0A1D6JUA9, LOC103638575, Umc1423
Mixed, incl. PspA/IM30 family, and GTP-binding protein Obg/CgtA: Si945010d02a, A0A1D6FIC2, A0A1D6G789, LOC103626515, B4FTY7_MAIZE, Pco149266
Mixed, incl. MD-2-related lipid-recognition domain, and Synaptotagmin, SMP domain: A0A1D6F9G8, A0A1D6GTU5, LOC100286164, B6T2I5_MAIZE, B6TBV7_MAIZE, C4J6C8_MAIZE
Mixed, incl. Transcription factor TFIIIC complex, and Chloroplast relocation: A0A1D6DX29, A0A1D6E708, A0A1D6EFS9, A0A1D6EI22, A0A1D6EPU5, A0A1D6ESP6, A0A1D6F4W6, A0A1D6FHL4, LOC103625728, A0A1D6GEC8, Pco149655(717), LOC100276355, A0A1D6HDX3, A0A1D6HKE7, A0A1D6I4I0, A0A1D6ITC6, A0A1D6JQ03, A0A1D6JWT7, A0A1D6KAA3, A0A1D6KUJ6, A0A1D6KUK0, A0A1D6L363, A0A1D6L367, A0A1D6L9Q0, A0A1D6M1S1, A0A1D6MMW8, A0A1D6MRF2, A0A1D6MWT9, IDP1696, A0A1D6N5R9, LOC103650985, LOC103651267, A0A1D6NQL7, A0A1D6P8N1, LOC100278637, A0A1D6PKZ0, LOC103639605, A0A1D6Q0T6, A0A1D6Q1S2, A0A1D6Q254, A0A1D6QHS5, A0A1R3M597, B4FV96_MAIZE, Pco110662, B6SR47_MAIZE, TIDP2671, B6T0R2_MAIZE, B6T273_MAIZE, B6T381_MAIZE, B6TCX5_MAIZE, Pco124606, B6TU24_MAIZE, B6U0J7_MAIZE, B6U9T4_MAIZE, C0PGL4_MAIZE, K7V4W4_MAIZE
Mostly uncharacterized, incl. Vps55/LEPROT, and Protein of unknown function DUF423: A0A1D6DX29, A0A1D6E708, A0A1D6EFS9, A0A1D6EI22, A0A1D6EPU5, A0A1D6FHL4, LOC103625728, Pco149655(717), LOC100276355, A0A1D6ITC6, A0A1D6KAA3, A0A1D6KUK0, A0A1D6L363, A0A1D6L367, A0A1D6MMW8, A0A1D6MWT9, IDP1696, A0A1D6P8N1, A0A1D6PKZ0, A0A1D6Q254, A0A1R3M597, B4FV96_MAIZE, Pco110662, TIDP2671, B6T0R2_MAIZE, B6T273_MAIZE, B6TCX5_MAIZE, Pco124606, B6TU24_MAIZE, B6U9T4_MAIZE, C0PGL4_MAIZE
Mixed, incl. Protein of unknown function DUF423, and Cristae formation: A0A1D6DX29, A0A1D6EI22, A0A1D6FHL4, LOC103625728, LOC100276355, A0A1D6ITC6, A0A1D6KAA3, A0A1D6KUK0, A0A1D6L363, A0A1D6L367, A0A1D6MMW8, A0A1D6MWT9, A0A1D6PKZ0, A0A1D6Q254, A0A1R3M597, B4FV96_MAIZE, B6T0R2_MAIZE, B6TCX5_MAIZE, Pco124606, B6TU24_MAIZE, C0PGL4_MAIZE
Mixed, incl. Cristae formation, and MICOS complex subunit Mic10: A0A1D6DX29, LOC103625728, LOC100276355, A0A1D6L363, A0A1D6L367, B4FV96_MAIZE, B6T0R2_MAIZE, B6TCX5_MAIZE, Pco124606, B6TU24_MAIZE, C0PGL4_MAIZE
Cristae formation, and MICOS complex subunit Mic10: A0A1D6DX29, LOC103625728, B4FV96_MAIZE, B6T0R2_MAIZE, Pco124606, C0PGL4_MAIZE
NADH dehydrogenase complex: LOC100276355, A0A1D6L363, A0A1D6L367, B6TCX5_MAIZE, B6TU24_MAIZE
Mixed, incl. Protein of unknown function DUF423, and Beta oxidation of decanoyl-CoA to octanoyl-CoA-CoA: A0A1D6EI22, A0A1D6FHL4, A0A1D6ITC6, A0A1D6KAA3, A0A1D6KUK0, A0A1D6MMW8, A0A1D6MWT9, A0A1D6PKZ0, A0A1D6Q254, A0A1R3M597
Protein of unknown function DUF423, and Beta oxidation of decanoyl-CoA to octanoyl-CoA-CoA: A0A1D6ITC6, A0A1D6KAA3, A0A1D6MMW8, A0A1D6PKZ0, A0A1R3M597
Vps55/LEPROT, and Enhancer of rudimentary: IDP1696, Pco110662, TIDP2671, B6T273_MAIZE, B6U9T4_MAIZE
Transcription factor TFIIIC complex, and Nuclear migration along microfilament: A0A1D6ESP6, A0A1D6F4W6, A0A1D6GEC8, A0A1D6HDX3, A0A1D6HKE7, A0A1D6I4I0, A0A1D6JQ03, A0A1D6JWT7, A0A1D6KUJ6, A0A1D6L9Q0, A0A1D6M1S1, A0A1D6MRF2, A0A1D6N5R9, LOC103650985, LOC103651267, A0A1D6NQL7, LOC100278637, LOC103639605, A0A1D6Q0T6, A0A1D6Q1S2, A0A1D6QHS5, B6U0J7_MAIZE, K7V4W4_MAIZE
Transcription factor TFIIIC complex: A0A1D6ESP6, A0A1D6F4W6, A0A1D6GEC8, A0A1D6HDX3, A0A1D6HKE7, A0A1D6JWT7, A0A1D6KUJ6, A0A1D6L9Q0, LOC103650985, LOC103639605, A0A1D6Q1S2, B6U0J7_MAIZE
Transcription facto Tfc3-like, and HMG-I/HMG-Y, DNA-binding, conserved site: A0A1D6ESP6, A0A1D6F4W6, A0A1D6HDX3, A0A1D6L9Q0, LOC103650985
Mixed, incl. Splicing factor 45, and SUA-like, OCRE domain: A0A1D6E5P4, A0A1D6H2E4, A0A1D6HUQ7, A0A1D6HV25, LOC103632288, A0A1D6I954, A0A1D6LMZ6, A0A1D6PXC7, B4FLF6_MAIZE, K7VP12_MAIZE, K7W6D2_MAIZE
Nuclear migration along microfilament, and Vesicle uncoating: A0A1D6MRF2, LOC103651267, A0A1D6NQL7, LOC100278637, K7V4W4_MAIZE
Splicing factor 45, and Tudor domain: A0A1D6H2E4, A0A1D6HUQ7, A0A1D6PXC7, B4FLF6_MAIZE, K7W6D2_MAIZE
Mixed, incl. TB2/DP1, HVA22 family, and RHD3/Sey1: A0A1D6DXI8, A0A1D6E709, LOC103647476, A0A1D6F5L3, A0A1D6F5L4, A0A1D6FI18, A0A1D6FMA7, LOC103637341, A0A1D6G3M8, A0A1D6I1Y2, A0A1D6I341, A0A1D6I4K4, A0A1D6I5Z3, A0A1D6IZH0, Pco125364, A0A1D6K650, LOC103645055, A0A1D6KL84, A0A1D6L7J8, A0A1D6LCQ1, A0A1D6M0I6, A0A1D6M334, A0A1D6MF82, A0A1D6MQN2, A0A1D6MW22, A0A1D6N7J2, A0A1D6N7J4, LOC118476744, A0A1D6NDF8, Pco129434, LOC100383245, A0A1D6NY22, A0A1D6P0W8, A0A1D6P121, A0A1D6PR24, A0A1D6PRI7, A0A1D6PRX8, A0A1D6QKU3, A0A1D6QL54, A0A1X8SRJ8, Pco082817, B4FCN5_MAIZE, B4FEI9_MAIZE, B4FFX2_MAIZE, Pco066358, B4FTC0_MAIZE, B6TCA6_MAIZE, Uaz7c01g04, B6TLK6_MAIZE, B6TN50_MAIZE, TIDP3734, B7ZYI3_MAIZE, C0PAM9_MAIZE, Cl7786_1, Gpm555, K7UFY7_MAIZE, K7UZM3_MAIZE, K7V8S0_MAIZE, K7VBX8_MAIZE
Mixed, incl. TB2/DP1, HVA22 family, and RHD3/Sey1: A0A1D6DXI8, LOC103647476, A0A1D6F5L3, A0A1D6F5L4, A0A1D6FMA7, LOC103637341, A0A1D6G3M8, A0A1D6I1Y2, A0A1D6I341, A0A1D6I5Z3, A0A1D6IZH0, Pco125364, A0A1D6K650, LOC103645055, A0A1D6KL84, A0A1D6M0I6, A0A1D6MF82, A0A1D6MW22, A0A1D6N7J2, A0A1D6N7J4, LOC118476744, A0A1D6NDF8, Pco129434, A0A1D6NY22, A0A1D6P0W8, A0A1D6P121, A0A1D6PR24, A0A1D6PRI7, A0A1D6PRX8, A0A1D6QKU3, A0A1D6QL54, A0A1X8SRJ8, Pco082817, B4FCN5_MAIZE, B4FEI9_MAIZE, B4FFX2_MAIZE, Pco066358, B4FTC0_MAIZE, Uaz7c01g04, B6TLK6_MAIZE, B6TN50_MAIZE, TIDP3734, B7ZYI3_MAIZE, C0PAM9_MAIZE, Gpm555, K7UFY7_MAIZE, K7UZM3_MAIZE, K7V8S0_MAIZE, K7VBX8_MAIZE
Mixed, incl. TB2/DP1, HVA22 family, and RHD3/Sey1: A0A1D6DXI8, LOC103647476, A0A1D6F5L3, A0A1D6F5L4, A0A1D6FMA7, LOC103637341, A0A1D6G3M8, A0A1D6I1Y2, A0A1D6I5Z3, A0A1D6IZH0, Pco125364, A0A1D6K650, LOC103645055, A0A1D6KL84, A0A1D6M0I6, A0A1D6MF82, A0A1D6MW22, A0A1D6N7J2, A0A1D6N7J4, LOC118476744, Pco129434, A0A1D6NY22, A0A1D6P0W8, A0A1D6P121, A0A1D6PR24, A0A1D6PRI7, A0A1D6PRX8, A0A1D6QKU3, A0A1D6QL54, A0A1X8SRJ8, B4FCN5_MAIZE, B4FEI9_MAIZE, B4FFX2_MAIZE, Pco066358, B4FTC0_MAIZE, B6TLK6_MAIZE, B6TN50_MAIZE, TIDP3734, B7ZYI3_MAIZE, C0PAM9_MAIZE, Gpm555, K7UZM3_MAIZE
TB2/DP1, HVA22 family, and RHD3/Sey1: A0A1D6DXI8, LOC103647476, A0A1D6F5L3, A0A1D6F5L4, A0A1D6FMA7, LOC103637341, A0A1D6G3M8, A0A1D6I1Y2, A0A1D6IZH0, Pco125364, A0A1D6K650, LOC103645055, A0A1D6KL84, A0A1D6M0I6, A0A1D6MW22, A0A1D6N7J2, A0A1D6N7J4, LOC118476744, Pco129434, A0A1D6NY22, A0A1D6P0W8, A0A1D6P121, A0A1D6PR24, A0A1D6PRI7, A0A1D6PRX8, A0A1D6QL54, A0A1X8SRJ8, B4FCN5_MAIZE, B4FEI9_MAIZE, B4FFX2_MAIZE, Pco066358, B6TLK6_MAIZE, B6TN50_MAIZE, TIDP3734, C0PAM9_MAIZE, Gpm555, K7UZM3_MAIZE
Mixed, incl. RHD3/Sey1, and Lunapark family: A0A1D6FMA7, LOC103637341, A0A1D6G3M8, A0A1D6IZH0, A0A1D6K650, A0A1D6M0I6, A0A1D6MW22, A0A1D6N7J4, LOC118476744, Pco129434, A0A1D6NY22, A0A1D6P0W8, A0A1D6P121, A0A1D6PR24, A0A1D6PRI7, A0A1D6PRX8, A0A1D6QL54, B6TN50_MAIZE, C0PAM9_MAIZE, K7UZM3_MAIZE
Mixed, incl. RHD3/Sey1, and Lunapark family: A0A1D6G3M8, A0A1D6IZH0, A0A1D6K650, A0A1D6M0I6, A0A1D6MW22, LOC118476744, A0A1D6NY22, A0A1D6P0W8, A0A1D6P121, A0A1D6PRI7, A0A1D6PRX8, A0A1D6QL54, B6TN50_MAIZE, C0PAM9_MAIZE, K7UZM3_MAIZE
Mixed, incl. Lunapark domain, and Sey1/RHD3-like, three-helix bundle domain: A0A1D6IZH0, A0A1D6MW22, A0A1D6P0W8, A0A1D6PRI7, B6TN50_MAIZE
